A KEGG organism pathway
Organism: Leptotrichia alba (Prokaryotes > Bacteria > Fusobacteriota > Leptotrichia)
The steps and any description are KEGG's general ones. This genome's genes are matched to them by orthology.
Only part of this genome's gene assignments is listed here.

[Reaction sequence 1 (genes listed for only part of it)]
1) L-Glutamate => L-Glutamyl 5-phosphate. ATP + L-Glutamate <=> ADP + L-Glutamyl 5-phosphate (R00239, EC 2.7.2.11). Catalysed by glutamate 5-kinase: proB (AB8B28_03605).
2) L-Glutamyl 5-phosphate => L-Glutamate 5-semialdehyde. Reaction R03313.
3) L-Glutamate 5-semialdehyde <=> (S)-1-Pyrroline-5-carboxylate. L-Glutamate 5-semialdehyde <=> (S)-1-Pyrroline-5-carboxylate + H2O (R03314). Non-enzymatic.
4) (S)-1-Pyrroline-5-carboxylate <=> L-Proline. L-Proline + NADP+ <=> (S)-1-Pyrroline-5-carboxylate + NADPH + H+ (R01251, EC 1.5.1.2). Catalysed by pyrroline-5-carboxylate reductase: proC (AB8B28_04110).

[Reaction sequence 2 (genes listed for only part of it)]
1) L-Arginine => Agmatine. Reaction R00566.
2) Agmatine => Putrescine. Agmatine + H2O <=> Putrescine + Urea (R01157, EC 3.5.3.11). Catalysed by agmatinase: speB (AB8B28_03390).
3) New starting compound: S-Adenosyl-L-methionine => S-Adenosylmethioninamine. S-Adenosyl-L-methionine + H+ <=> S-Adenosylmethioninamine + CO2 (R00178, EC 4.1.1.50). Catalysed by S-adenosylmethionine decarboxylase: speD (AB8B28_03370).
4) S-Adenosylmethioninamine + Putrescine => Spermidine. S-Adenosylmethioninamine + Putrescine <=> 5'-Methylthioadenosine + Spermidine (R01920, EC 2.5.1.16). Catalysed by spermidine synthase: speE (AB8B28_03385).

[Further reactions]
- (S)-1-Pyrroline-5-carboxylate <=> L-Proline. L-Proline + NAD+ <=> (S)-1-Pyrroline-5-carboxylate + NADH + H+ (R01248, EC 1.5.1.2). Catalysed by pyrroline-5-carboxylate reductase: proC.
- N1-[(S)-3-amino-3-carboxypropyl]agmatine => N1-(3-Aminopropyl)agmatine. N1-[(S)-3-amino-3-carboxypropyl]agmatine <=> N1-(3-Aminopropyl)agmatine + CO2 (R13284, EC 4.1.1.127). Catalysed by carboxyaminopropylagmatine decarboxylase: nspC (AB8B28_04480).
- L-1-Pyrroline-3-hydroxy-5-carboxylate => Hydroxyproline. Hydroxyproline + NAD+ <=> L-1-Pyrroline-3-hydroxy-5-carboxylate + NADH + H+ (R03291, EC 1.5.1.2). Catalysed by pyrroline-5-carboxylate reductase: proC.
- L-1-Pyrroline-3-hydroxy-5-carboxylate => Hydroxyproline. Hydroxyproline + NADP+ <=> L-1-Pyrroline-3-hydroxy-5-carboxylate + NADPH + H+ (R03293, EC 1.5.1.2). Catalysed by pyrroline-5-carboxylate reductase: proC.

Name of this pathway: Arginine and proline metabolism - Leptotrichia alba
KEGG pathway lala00330
Class: Metabolism > Amino acid metabolism

[Modules complete in this genome]
- Proline biosynthesis, glutamate => proline (M00015)
